Pathway: Bacterial secretion system - Halobacillus shinanisalinarum
KEGG pathway hshi03070
Organism: Halobacillus shinanisalinarum (Prokaryotes > Bacteria > Bacilli > Halobacillus)
Projected from a reference pathway through KEGG orthologs, so not all of it need apply to this organism.
Class: Environmental Information Processing > Membrane transport

## Genes
secDF (MUO14_02295): protein translocase subunit SecDF [K12257]
secE (MUO14_12445): preprotein translocase subunit SecE [K03073]
secG (MUO14_05005): preprotein translocase subunit SecG [K03075]
secY (MUO14_12620): preprotein translocase subunit SecY [K03076]
yajC (MUO14_02325): preprotein translocase subunit YajC [K03210]
spoIIIJ (MUO14_11715): YidC family membrane integrase SpoIIIJ [K03217]
secA (MUO14_05355): preprotein translocase subunit SecA [K03070; EC 7.4.2.8]
ftsY (MUO14_22895): signal recognition particle-docking protein FtsY [K03110]
ffh (MUO14_22905): signal recognition particle protein [K03106; EC 3.6.5.4]
tatA (MUO14_00485): twin-arginine translocase TatA/TatE family subunit [K03116]
tatA (MUO14_00490): twin-arginine translocase TatA/TatE family subunit [K03116]
tatA (MUO14_02990): twin-arginine translocase TatA/TatE family subunit [K03116]
tatA (MUO14_08825): twin-arginine translocase TatA/TatE family subunit [K03116]
tatA (MUO14_18245): twin-arginine translocase TatA/TatE family subunit [K03116]
tatC (MUO14_00480): twin-arginine translocase subunit TatC [K03118]
tatC (MUO14_08830): twin-arginine translocase subunit TatC [K03118]
tatC (MUO14_18240): twin-arginine translocase subunit TatC [K03118]
